Lelliottia_amnigena_S47_bc47_testmultiplegenomes (TheMEMOLab/SalmonMicrobialGenomeAtlas_SMGA): Glyoxylate and dicarboxylate metabolism
Organism: Lelliottia amnigena
8 reactions and 24 genes.

- Formate + NAD+ => CO2 + NADH in the cytosol. Formate Dehydrogenase (EC 1.2.1.2), encoded by (Lelliottia_amnigena_S47_bc47__testmultiplegenomes.RAST.CDS.1867 or Lelliottia_amnigena_S47_bc47__testmultiplegenomes.RAST.CDS.1306) or Lelliottia_amnigena_S47_bc47__testmultiplegenomes.RAST.CDS.3973 or (Lelliottia_amnigena_S47_bc47__testmultiplegenomes.RAST.CDS.1302 or Lelliottia_amnigena_S47_bc47__testmultiplegenomes.RAST.CDS.1301 or Lelliottia_amnigena_S47_bc47__testmultiplegenomes.RAST.CDS.1303) or Lelliottia_amnigena_S47_bc47__testmultiplegenomes.RAST.CDS.947 or (Lelliottia_amnigena_S47_bc47__testmultiplegenomes.RAST.CDS.3976 or Lelliottia_amnigena_S47_bc47__testmultiplegenomes.RAST.CDS.1869 or Lelliottia_amnigena_S47_bc47__testmultiplegenomes.RAST.CDS.1870 or Lelliottia_amnigena_S47_bc47__testmultiplegenomes.RAST.CDS.3977) or (Lelliottia_amnigena_S47_bc47__testmultiplegenomes.RAST.CDS.1305 or Lelliottia_amnigena_S47_bc47__testmultiplegenomes.RAST.CDS.1304 or Lelliottia_amnigena_S47_bc47__testmultiplegenomes.RAST.CDS.1868) or (Lelliottia_amnigena_S47_bc47__testmultiplegenomes.RAST.CDS.3974 or Lelliottia_amnigena_S47_bc47__testmultiplegenomes.RAST.CDS.3975).
- glycolaldehyde + H2O + NAD+ <=> glycolate + 2 H+ + NADH in the cytosol. Glycolaldehyde dehydrogenase, encoded by Lelliottia_amnigena_S47_bc47__testmultiplegenomes.RAST.CDS.1541.
- CoA + H+ + L-malate <=> Acetyl-CoA + glyoxylate + H2O in the cytosol. Glyoxylate synthase, reversible, encoded by Lelliottia_amnigena_S47_bc47__testmultiplegenomes.RAST.CDS.3609.
- glyoxylate + H+ + NADH => glycolate + NAD+ in the cytosol. Glycolate dehydrogenase (NAD) (EC 1.1.1.26, 1.1.1.29, 1.1.1.79), encoded by Lelliottia_amnigena_S47_bc47__testmultiplegenomes.RAST.CDS.2144 or Lelliottia_amnigena_S47_bc47__testmultiplegenomes.RAST.CDS.2145.
- 2-phosphonatoglycolate(3-) + H2O => glycolate + phosphate in the cytosol. Phosphoglycolate Phosphatase (EC 3.1.3.18), encoded by Lelliottia_amnigena_S47_bc47__testmultiplegenomes.RAST.CDS.4328.
- 2-Hydroxy-3-oxopropanoate + H+ + NADH => D-glycerate + NAD+ in the cytosol. tartronate semialdehyde reductase irreversible, encoded by Lelliottia_amnigena_S47_bc47__testmultiplegenomes.RAST.CDS.4587.
- ATP + D-glycerate => D-Glycerate 2-phosphate + ADP + H+ in the cytosol. Glycerate Kinase (EC 2.7.1.165, 2.7.1.31), encoded by Lelliottia_amnigena_S47_bc47__testmultiplegenomes.RAST.CDS.4589 or Lelliottia_amnigena_S47_bc47__testmultiplegenomes.RAST.CDS.4588.
- 2-Hydroxy-3-oxopropanoate + H+ + NADPH <=> D-glycerate + NADP+ in the cytosol. tartronate semialdehyde reductase, NADP, encoded by Lelliottia_amnigena_S47_bc47__testmultiplegenomes.RAST.CDS.4587.

Genes: Lelliottia_amnigena_S47_bc47__testmultiplegenomes.RAST.CDS.1867, Lelliottia_amnigena_S47_bc47__testmultiplegenomes.RAST.CDS.1306, Lelliottia_amnigena_S47_bc47__testmultiplegenomes.RAST.CDS.3973, Lelliottia_amnigena_S47_bc47__testmultiplegenomes.RAST.CDS.1302, Lelliottia_amnigena_S47_bc47__testmultiplegenomes.RAST.CDS.1301, Lelliottia_amnigena_S47_bc47__testmultiplegenomes.RAST.CDS.1303, Lelliottia_amnigena_S47_bc47__testmultiplegenomes.RAST.CDS.947, Lelliottia_amnigena_S47_bc47__testmultiplegenomes.RAST.CDS.3976, Lelliottia_amnigena_S47_bc47__testmultiplegenomes.RAST.CDS.1869, Lelliottia_amnigena_S47_bc47__testmultiplegenomes.RAST.CDS.1870, Lelliottia_amnigena_S47_bc47__testmultiplegenomes.RAST.CDS.3977, Lelliottia_amnigena_S47_bc47__testmultiplegenomes.RAST.CDS.1305, Lelliottia_amnigena_S47_bc47__testmultiplegenomes.RAST.CDS.1304, Lelliottia_amnigena_S47_bc47__testmultiplegenomes.RAST.CDS.1868, Lelliottia_amnigena_S47_bc47__testmultiplegenomes.RAST.CDS.3974, Lelliottia_amnigena_S47_bc47__testmultiplegenomes.RAST.CDS.3975, Lelliottia_amnigena_S47_bc47__testmultiplegenomes.RAST.CDS.1541, Lelliottia_amnigena_S47_bc47__testmultiplegenomes.RAST.CDS.3609, Lelliottia_amnigena_S47_bc47__testmultiplegenomes.RAST.CDS.4589, Lelliottia_amnigena_S47_bc47__testmultiplegenomes.RAST.CDS.4588, Lelliottia_amnigena_S47_bc47__testmultiplegenomes.RAST.CDS.2144, Lelliottia_amnigena_S47_bc47__testmultiplegenomes.RAST.CDS.2145, Lelliottia_amnigena_S47_bc47__testmultiplegenomes.RAST.CDS.4328, Lelliottia_amnigena_S47_bc47__testmultiplegenomes.RAST.CDS.4587